# Cnih3
Organism: Rattus norvegicus (translated from human by orthology)
Identifier: A0A8I5ZMS9

Regulation collected from pathway and interaction resources:
A0A0G2JSI8 regulates transcription of Cnih3 [HTRIdb; PMID 20610535]